RNA processing > RNA modification > mRNA methylation > N6-methylated AMP degradation
Spirodela polyrhiza, MapMan bin assignment (MapMan store resource 545)

Identifier: 16.2.5.4
Parent bin: RNA processing > RNA modification > mRNA methylation
Child terms with annotated genes: RNA processing > RNA modification > mRNA methylation > N6-methylated AMP degradation > N6-methylated-AMP deaminase (MAPDA/ADAL) (1)

RNA processing > RNA modification > mRNA methylation > N6-methylated AMP degradation > N6-methylated-AMP deaminase (MAPDA/ADAL) (1):
- spipo1g0121000
